Pathways in cancer - Mus musculus (house mouse) (links and references)
KEGG pathway mmu05200
Organism: Mus musculus (house mouse) (Eukaryotes > Animals > Mammals > Rodents)

[References]
* Weinberg RA. The biology of cancer Garland Science, Taylor & Francis Group, LLC (2007)
* Hanahan D and Weinberg RA. The hallmarks of cancer. Cell 100:57-70 (2000) doi:10.1016/S0092-8674(00)81683-9
* Grady WM. Genomic instability and colon cancer. Cancer Metastasis Rev 23:11-27 (2004) doi:10.1023/A:1025861527711
* Soreide K et al. Microsatellite instability in colorectal cancer. Br J Surg 93:395-406 (2006) doi:10.1002/bjs.5328
* Anwar S et al. Hereditary non-polyposis colorectal cancer: an updated review. Eur J Surg Oncol 26:635-45 (2000) doi:10.1053/ejso.2000.0974
* Takayama T et al. Colorectal cancer: genetics of development and metastasis. J Gastroenterol 41:185-92 (2006) doi:10.1007/s00535-006-1801-6
* Lynch HT and de la Chapelle A. Hereditary colorectal cancer. N Engl J Med 348:919-32 (2003) doi:10.1056/NEJMra012242
* Rajagopalan H et al. The significance of unstable chromosomes in colorectal cancer. Nat Rev Cancer 3:695-701 (2003) doi:10.1038/nrc1165
* Behrens J. Cadherins and catenins: role in signal transduction and tumor progression. Cancer Metastasis Rev 18:15-30 (1999) doi:10.1023/A:1006200102166
* Behrens J. The role of the Wnt signalling pathway in colorectal tumorigenesis. Biochem Soc Trans 33:672-5 (2005) doi:10.1042/BST0330672
* Behrens J and Lustig B. The Wnt connection to tumorigenesis. Int J Dev Biol 48:477-87 (2004) doi:10.1387/ijdb.041815jb
* Polakis P. The adenomatous polyposis coli (APC) tumor suppressor. Biochim Biophys Acta 1332:F127-47 (1997) PMID:9196022
* Janssen KP. Murine models of colorectal cancer: studying the role of oncogenic K-ras. Cell Mol Life Sci 60:495-506 (2003) doi:10.1007/s000180300041
* Adjei AA. Blocking oncogenic Ras signaling for cancer therapy. J Natl Cancer Inst 93:1062-74 (2001) doi:10.1093/jnci/93.14.1062
* Arakawa H. Netrin-1 and its receptors in tumorigenesis. Nat Rev Cancer 4:978-87 (2004) doi:10.1038/nrc1504
* Mehlen P and Fearon ER. Role of the dependence receptor DCC in colorectal cancer pathogenesis. J Clin Oncol 22:3420-8 (2004) doi:10.1200/JCO.2004.02.019
* Peltomaki P. DNA mismatch repair and cancer. Mutat Res 488:77-85 (2001) doi:10.1016/S1383-5742(00)00058-2
* Li F et al. TGF-beta signaling in colon cancer cells. World J Surg 29:306-11 (2005) doi:10.1007/s00268-004-7813-6
* Roman C et al. TGF-beta and colorectal carcinogenesis.
* Watson AJ. An overview of apoptosis and the prevention of colorectal cancer. Crit Rev Oncol Hematol 57:107-21 (2006) doi:10.1016/j.critrevonc.2005.06.005
* Watson AJ. Apoptosis and colorectal cancer. Gut 53:1701-9 (2004) doi:10.1136/gut.2004.052704
* Houlston RS. What we could do now: molecular pathology of colorectal cancer. Mol Pathol 54:206-14 (2001) doi:10.1136/mp.54.4.206
* Von Hoff D et al. Pancreatic cancer Jones and Bartlett publishers (2005)
* Niitsu Y and Yokota J (ed). [Oncogenes and Tumor Suppressor Genes for Medical Oncologist] (In Japanese) Nankodo (1999)
* Bardeesy N and DePinho RA. Pancreatic cancer biology and genetics. Nat Rev Cancer 2:897-909 (2002) doi:10.1038/nrc949
* Bardeesy N et al. The genetics of pancreatic adenocarcinoma: a roadmap for a mouse model. Semin Cancer Biol 11:201-18 (2001) doi:10.1006/scbi.2000.0371
* Cowgill SM and Muscarella P. The genetics of pancreatic cancer. Am J Surg 186:279-86 (2003) doi:10.1016/S0002-9610(03)00226-5
* Hezel AF et al. Genetics and biology of pancreatic ductal adenocarcinoma. Genes Dev 20:1218-49 (2006) doi:10.1101/gad.1415606
* Shields JM et al. Understanding Ras: 'it ain't over 'til it's over'. Trends Cell Biol 10:147-54 (2000) doi:10.1016/S0962-8924(00)01740-2
* Holbro T et al. The ErbB receptors and their role in cancer progression. Exp Cell Res 284:99-110 (2003) doi:10.1016/S0014-4827(02)00099-X
* Marmor MD et al. Signal transduction and oncogenesis by ErbB/HER receptors. Int J Radiat Oncol Biol Phys 58:903-13 (2004) doi:10.1016/j.ijrobp.2003.06.002
* DeArmond D et al. Autocrine-mediated ErbB-2 kinase activation of STAT3 is required for growth factor independence of pancreatic cancer cell lines. Oncogene 22:7781-95 (2003) doi:10.1038/sj.onc.1206966
* Wei D et al. Stat3 activation regulates the expression of vascular endothelial growth factor and human pancreatic cancer angiogenesis and metastasis. Oncogene 22:319-29 (2003) doi:10.1038/sj.onc.1206122
* Toyonaga T et al. Blockade of constitutively activated Janus kinase/signal transducer and activator of transcription-3 pathway inhibits growth of human pancreatic cancer. Cancer Lett 201:107-16 (2003) doi:10.1016/S0304-3835(03)00482-8
* Schmid RM. Genetic basis of pancreatic cancer. Best Pract Res Clin Gastroenterol 16:421-33 (2002) doi:10.1053/bega.2002.0316
* Elliott RL and Blobe GC. Role of transforming growth factor Beta in human cancer. J Clin Oncol 23:2078-93 (2005) doi:10.1200/JCO.2005.02.047
* Rudkin TM and Foulkes WD. BRCA2: breaks, mistakes and failed separations. Trends Mol Med 11:145-8 (2005) doi:10.1016/j.molmed.2005.02.003
* Venkitaraman AR. Functions of BRCA1 and BRCA2 in the biological response to DNA damage. J Cell Sci 114:3591-8 (2001)
* Soni D et al. Genetics of glioblastoma multiforme: mitogenic signaling and cell cycle pathways converge. J Clin Neurosci 12:1-5 (2005) doi:10.1016/j.jocn.2004.04.001
* Zhu Y and Parada LF. The molecular and genetic basis of neurological tumours. Nat Rev Cancer 2:616-26 (2002) doi:10.1038/nrc866
* Holland EC. Gliomagenesis: genetic alterations and mouse models. Nat Rev Genet 2:120-9 (2001) doi:10.1038/35052535
* Bansal K et al. Molecular biology of human gliomas. Technol Cancer Res Treat 5:185-94 (2006) doi:10.1177/153303460600500302
* Tabuchi K (ed). [Gliomas: Research and therapy] (In Japanese) Springer-Verlag Tokyo (2006)
* Kapoor GS and O'Rourke DM. Mitogenic signaling cascades in glial tumors. Neurosurgery 52:1425-34; discussion 1434-5 (2003) doi:10.1227/01.NEU.0000065135.28143.39
* Hulleman E and Helin K. Molecular mechanisms in gliomagenesis. Adv Cancer Res 94:1-27 (2005) doi:10.1016/S0065-230X(05)94001-3
* Schlessinger J. Cell signaling by receptor tyrosine kinases. Cell 103:211-25 (2000) doi:10.1016/S0092-8674(00)00114-8
* Ng HK and Lam PY. The molecular genetics of central nervous system tumors. Pathology 30:196-202 (1998) PMID:9643506
* Knobbe CB et al. Pten signaling in gliomas. Neuro-oncol 4:196-211 (2002) doi:10.1093/neuonc/4.3.196
* Kondo T et al. Pathogenetic mechanisms in thyroid follicular-cell neoplasia. Nat Rev Cancer 6:292-306 (2006) doi:10.1038/nrc1836
* Chiloeches A and Marais R. Is BRAF the Achilles' Heel of thyroid cancer? Clin Cancer Res 12:1661-4 (2006) doi:10.1158/1078-0432.CCR-06-0051
* Reddi HV et al. The paired box-8/peroxisome proliferator-activated receptor-gamma oncogene in thyroid tumorigenesis. Endocrinology 148:932-5 (2007) doi:10.1210/en.2006-0926
* Santoro M et al. RET/PTC activation in papillary thyroid carcinoma: European Journal of Endocrinology Prize Lecture. Eur J Endocrinol 155:645-653 (2006) doi:10.1530/eje.1.02289
* Pierotti MA and Greco A. Oncogenic rearrangements of the NTRK1/NGF receptor. Cancer Lett 232:90-8 (2006) doi:10.1016/j.canlet.2005.07.043
* Sobrinho-Simoes M et al. Molecular pathology of well-differentiated thyroid carcinomas. Virchows Arch 447:787-93 (2005) doi:10.1007/s00428-005-0065-5
* Gimm O. Thyroid cancer. Cancer Lett 163:143-56 (2001) doi:10.1016/S0304-3835(00)00697-2
* Williams D. Cancer after nuclear fallout: lessons from the Chernobyl accident. Nat Rev Cancer 2:543-9 (2002) doi:10.1038/nrc845
* Steffen B et al. The molecular pathogenesis of acute myeloid leukemia. Crit Rev Oncol Hematol 56:195-221 (2005) doi:10.1016/j.critrevonc.2004.10.012
* Tenen DG. Disruption of differentiation in human cancer: AML shows the way. Nat Rev Cancer 3:89-101 (2003) doi:10.1038/nrc989
* Choudhary C et al. Signal transduction of oncogenic Flt3. Int J Hematol 82:93-9 (2005) doi:10.1532/IJH97.05090
* Stirewalt DL and Radich JP. The role of FLT3 in haematopoietic malignancies. Nat Rev Cancer 3:650-65 (2003) doi:10.1038/nrc1169
* Martelli AM et al. Phosphoinositide 3-kinase/Akt signaling pathway and its therapeutical implications for human acute myeloid leukemia. Leukemia 20:911-28 (2006) doi:10.1038/sj.leu.2404245
* Lennartsson J et al. Normal and oncogenic forms of the receptor tyrosine kinase kit. Stem Cells 23:16-43 (2005) doi:10.1634/stemcells.2004-0117
* Lorsbach RB and Downing JR. The role of the AML1 transcription factor in leukemogenesis. Int J Hematol 74:258-65 (2001) doi:10.1007/BF02982058
* Mizuki M et al. Suppression of myeloid transcription factors and induction of STAT response genes by AML-specific Flt3 mutations. Blood 101:3164-73 (2003) doi:10.1182/blood-2002-06-1677
* Mikesch JH et al. The emerging role of Wnt signaling in the pathogenesis of acute myeloid leukemia. Leukemia 21:1638-47 (2007) doi:10.1038/sj.leu.2404732
* Mueller BU et al. ATRA resolves the differentiation block in t(15;17) acute myeloid leukemia by restoring PU.1 expression. Blood 107:3330-8 (2006) doi:10.1182/blood-2005-07-3068
* Ren R. Mechanisms of BCR-ABL in the pathogenesis of chronic myelogenous leukaemia. Nat Rev Cancer 5:172-83 (2005) doi:10.1038/nrc1567
* Deininger MW et al. The molecular biology of chronic myeloid leukemia. Blood 96:3343-56 (2000)
* Calabretta B and Perrotti D. The biology of CML blast crisis. Blood 103:4010-22 (2004) doi:10.1182/blood-2003-12-4111
* Faderl S et al. The biology of chronic myeloid leukemia. N Engl J Med 341:164-72 (1999) doi:10.1056/NEJM199907153410306
* Mitani K. Molecular mechanisms of leukemogenesis by AML1/EVI-1. Oncogene 23:4263-9 (2004) doi:10.1038/sj.onc.1207777
* Dong M and Blobe GC. Role of transforming growth factor-beta in hematologic malignancies. Blood 107:4589-96 (2006) doi:10.1182/blood-2005-10-4169
* Kurokawa M et al. The t(3;21) fusion product, AML1/Evi-1, interacts with Smad3 and blocks transforming growth factor-beta-mediated growth inhibition of myeloid cells. Blood 92:4003-12 (1998) PMID:9834202
* Brusa G et al. p53 loss of function enhances genomic instability and accelerates clonal evolution of murine myeloid progenitors expressing the p(210)BCR-ABL tyrosine kinase. Haematologica 88:622-30 (2003)
* Baldwin AS. Control of oncogenesis and cancer therapy resistance by the transcription factor NF-kappaB. J Clin Invest 107:241-6 (2001) doi:10.1172/JCI11991
* Shin I et al. PKB/Akt mediates cell-cycle progression by phosphorylation of p27(Kip1) at threonine 157 and modulation of its cellular localization. Nat Med 8:1145-52 (2002) doi:10.1038/nm759
* Tilli CM et al. Molecular aetiology and pathogenesis of basal cell carcinoma. Br J Dermatol 152:1108-24 (2005) doi:10.1111/j.1365-2133.2005.06587.x
* Saldanha G et al. Basal cell carcinoma: a dermatopathological and molecular biological update. Br J Dermatol 148:195-202 (2003) doi:10.1046/j.1365-2133.2003.05151.x
* Daya-Grosjean L and Couve-Privat S. Sonic hedgehog signaling in basal cell carcinomas. Cancer Lett 225:181-92 (2005) doi:10.1016/j.canlet.2004.10.003
* Tsai KY and Tsao H. The genetics of skin cancer. Am J Med Genet C Semin Med Genet 131C:82-92 (2004) doi:10.1002/ajmg.c.30037
* Athar M et al. Hedgehog signalling in skin development and cancer. Exp Dermatol 15:667-77 (2006) doi:10.1111/j.1600-0625.2006.00473.x
* Rubin AI et al. Basal-cell carcinoma. N Engl J Med 353:2262-9 (2005) doi:10.1056/NEJMra044151
* Saldanha G. The Hedgehog signalling pathway and cancer.
* Saldanha G et al. Nuclear beta-catenin in basal cell carcinoma correlates with increased proliferation. Br J Dermatol 151:157-64 (2004) doi:10.1111/j.1365-2133.2004.06048.x
* Pasca di Magliano M and Hebrok M. Hedgehog signalling in cancer formation and maintenance. Nat Rev Cancer 3:903-11 (2003) doi:10.1038/nrc1229
* Reifenberger J et al. Somatic mutations in the PTCH, SMOH, SUFUH and TP53 genes in sporadic basal cell carcinomas. Br J Dermatol 152:43-51 (2005) doi:10.1111/j.1365-2133.2005.06353.x
* Cohen MM Jr. The hedgehog signaling network. Am J Med Genet A 123:5-28 (2003) doi:10.1002/ajmg.a.20495
* Yamazaki F et al. Immunohistochemical detection for nuclear beta-catenin in sporadic basal cell carcinoma. Br J Dermatol 145:771-7 (2001) doi:10.1046/j.1365-2133.2001.04468.x
* Erb P et al. Role of apoptosis in basal cell and squamous cell carcinoma formation. Immunol Lett 100:68-72 (2005) doi:10.1016/j.imlet.2005.06.008
* Toftgard R. Hedgehog signalling in cancer. Cell Mol Life Sci 57:1720-31 (2000) doi:10.1007/PL00000654
* Miller AJ and Mihm MC Jr. Melanoma. N Engl J Med 355:51-65 (2006) doi:10.1056/NEJMra052166
* Chin L. The genetics of malignant melanoma: lessons from mouse and man. Nat Rev Cancer 3:559-70 (2003) doi:10.1038/nrc1145
* Takata M and Saida T. Genetic alterations in melanocytic tumors. J Dermatol Sci 43:1-10 (2006) doi:10.1016/j.jdermsci.2006.05.002
* Chudnovsky Y et al. Melanoma genetics and the development of rational therapeutics. J Clin Invest 115:813-24 (2005) doi:10.1172/JCI24808
* Merlino G. Cancer biology: the weakest link? Nature 436:33-5 (2005) doi:10.1038/436033a
* Garraway LA et al. Integrative genomic analyses identify MITF as a lineage survival oncogene amplified in malignant melanoma. Nature 436:117-22 (2005) doi:10.1038/nature03664
* Levy C et al. MITF: master regulator of melanocyte development and melanoma oncogene. Trends Mol Med 12:406-14 (2006) doi:10.1016/j.molmed.2006.07.008
* Tsao H et al. Genetic interaction between NRAS and BRAF mutations and PTEN/MMAC1 inactivation in melanoma. J Invest Dermatol 122:337-41 (2004) doi:10.1046/j.0022-202X.2004.22243.x
* Gruss C and Herlyn M. Role of cadherins and matrixins in melanoma. Curr Opin Oncol 13:117-23 (2001)
* Thompson JF et al. Cutaneous melanoma. Lancet 365:687-701 (2005) doi:10.1016/S0140-6736(05)17951-3
* Omholt K et al. NRAS and BRAF mutations arise early during melanoma pathogenesis and are preserved throughout tumor progression. Clin Cancer Res 9:6483-8 (2003)
* Hussein MR. The TP53 tumor suppressor gene and melanoma tumorigenesis: is there a relationship? Tumour Biol 25:200-7 (2004) doi:10.1159/000081103
* Lazar-Molnar E et al. Autocrine and paracrine regulation by cytokines and growth factors in melanoma. Cytokine 12:547-54 (2000) doi:10.1006/cyto.1999.0614
* Cohen HT and McGovern FJ. Renal-cell carcinoma. N Engl J Med 353:2477-90 (2005) doi:10.1056/NEJMra043172
* Pavlovich CP and Schmidt LS. Searching for the hereditary causes of renal-cell carcinoma. Nat Rev Cancer 4:381-93 (2004) doi:10.1038/nrc1364
* Linehan WM et al. The genetic basis of cancer of the kidney. J Urol 170:2163-72 (2003) doi:10.1097/01.ju.0000096060.92397.ed
* Birchmeier C et al. Met, metastasis, motility and more. Nat Rev Mol Cell Biol 4:915-25 (2003) doi:10.1038/nrm1261
* Kim WY and Kaelin WG. Role of VHL gene mutation in human cancer. J Clin Oncol 22:4991-5004 (2004) doi:10.1200/JCO.2004.05.061
* Sudarshan S et al. HIF and fumarate hydratase in renal cancer. Br J Cancer 96:403-7 (2007) doi:10.1038/sj.bjc.6603547
* Sudarshan S et al. Mechanisms of disease: hereditary leiomyomatosis and renal cell cancer--a distinct form of hereditary kidney cancer. Nat Clin Pract Urol 4:104-10 (2007) doi:10.1038/ncpuro0711
* Bodmer D et al. Understanding familial and non-familial renal cell cancer. Hum Mol Genet 11:2489-98 (2002) doi:10.1093/hmg/11.20.2489
* Mitra AP et al. Molecular pathways in invasive bladder cancer: new insights into mechanisms, progression, and target identification. J Clin Oncol 24:5552-64 (2006) doi:10.1200/JCO.2006.08.2073
* Wolff EM et al. Mechanisms of Disease: genetic and epigenetic alterations that drive bladder cancer. Nat Clin Pract Urol 2:502-10 (2005) doi:10.1038/ncpuro0318
* Wu XR. Urothelial tumorigenesis: a tale of divergent pathways. Nat Rev Cancer 5:713-25 (2005) doi:10.1038/nrc1697
* Brown NS et al. Thymidine phosphorylase induces carcinoma cell oxidative stress and promotes secretion of angiogenic factors. Cancer Res 60:6298-302 (2000)
* Bellmunt J et al. Novel approaches with targeted therapies in bladder cancer. Therapy of bladder cancer by blockade of the epidermal growth factor receptor family. Crit Rev Oncol Hematol 46 Suppl:S85-104 (2003) doi:10.1016/S1040-8428(03)00067-2
* Sugano K and Kakizoe T. Genetic alterations in bladder cancer and their clinical applications in molecular tumor staging. Nat Clin Pract Urol 3:642-52 (2006) doi:10.1038/ncpuro0649
* Dunn KL et al. The Ras-MAPK signal transduction pathway, cancer and chromatin remodeling. Biochem Cell Biol 83:1-14 (2005) doi:10.1139/o04-121
* Williams SG and Stein JP. Molecular pathways in bladder cancer. Urol Res 32:373-85 (2004) doi:10.1007/s00240-003-0345-y
* Nelson WG et al. Prostate cancer. N Engl J Med 349:366-81 (2003) doi:10.1056/NEJMra021562
* Li L et al. The emerging role of the PI3-K-Akt pathway in prostate cancer progression. Prostate Cancer Prostatic Dis 8:108-18 (2005) doi:10.1038/sj.pcan.4500776
* Pienta KJ and Bradley D. Mechanisms underlying the development of androgen-independent prostate cancer. Clin Cancer Res 12:1665-71 (2006) doi:10.1158/1078-0432.CCR-06-0067
* Feldman BJ and Feldman D. The development of androgen-independent prostate cancer. Nat Rev Cancer 1:34-45 (2001) doi:10.1038/35094009
* Heinlein CA and Chang C. Androgen receptor in prostate cancer. Endocr Rev 25:276-308 (2004) doi:10.1210/er.2002-0032
* Koivisto P et al. Androgen receptor gene and hormonal therapy failure of prostate cancer. Am J Pathol 152:1-9 (1998) PMID:9422516
* Zhao XY et al. Glucocorticoids can promote androgen-independent growth of prostate cancer cells through a mutated androgen receptor. Nat Med 6:703-6 (2000) doi:10.1038/76287
* Macri E and Loda M. Role of p27 in prostate carcinogenesis. Cancer Metastasis Rev 17:337-44 (1998) doi:10.1023/A:1006133620914
* Steers WD. 5alpha-reductase activity in the prostate. Urology 58:17-24; discussion 24 (2001) doi:10.1016/S0090-4295(01)01299-7
* Lin D et al. Effects of human and rat glutathione S-transferases on the covalent DNA binding of the N-acetoxy derivatives of heterocyclic amine carcinogens in vitro: a possible mechanism of organ specificity in their carcinogenesis. Cancer Res 54:4920-6 (1994) PMID:8069858
* Grimes CA and Jope RS. The multifaceted roles of glycogen synthase kinase 3beta in cellular signaling. Prog Neurobiol 65:391-426 (2001) doi:10.1016/S0301-0082(01)00011-9
* Ryan AJ et al. Endometrial cancer. Cell Tissue Res 322:53-61 (2005) doi:10.1007/s00441-005-1109-5
* Lax SF. Molecular genetic pathways in various types of endometrial carcinoma: from a phenotypical to a molecular-based classification. Virchows Arch 444:213-23 (2004) doi:10.1007/s00428-003-0947-3
* Shiozawa T and Konishi I. Early endometrial carcinoma: clinicopathology, hormonal aspects, molecular genetics, diagnosis, and treatment. Int J Clin Oncol 11:13-21 (2006) doi:10.1007/s10147-005-0546-1
* Hecht JL and Mutter GL. Molecular and pathologic aspects of endometrial carcinogenesis. J Clin Oncol 24:4783-91 (2006) doi:10.1200/JCO.2006.06.7173
* Matias-Guiu X et al. Molecular pathology of endometrial hyperplasia and carcinoma. Hum Pathol 32:569-77 (2001) doi:10.1053/hupa.2001.25929
* Slomovitz BM et al. Her-2/neu overexpression and amplification in uterine papillary serous carcinoma. J Clin Oncol 22:3126-32 (2004) doi:10.1200/JCO.2004.11.154
* Saffari B et al. Amplification and overexpression of HER-2/neu (c-erbB2) in endometrial cancers: correlation with overall survival. Cancer Res 55:5693-8 (1995) PMID:7585656
* Kim D and Chung J. Akt: versatile mediator of cell survival and beyond. J Biochem Mol Biol 35:106-15 (2002)
* Sanchez-Cespedes M. Dissecting the genetic alterations involved in lung carcinogenesis. Lung Cancer 40:111-21 (2003) doi:10.1016/S0169-5002(03)00033-3
* Kaye FJ. Molecular biology of lung cancer. Lung Cancer 34 Suppl 2:S35-41 (2001) doi:10.1016/S0169-5002(01)00342-7
* Shivapurkar N et al. Apoptosis and lung cancer: a review. J Cell Biochem 88:885-98 (2003) doi:10.1002/jcb.10440
* Sartorius UA and Krammer PH. Upregulation of Bcl-2 is involved in the mediation of chemotherapy resistance in human small cell lung cancer cell lines. Int J Cancer 97:584-92 (2002) doi:10.1002/ijc.10096
* Adhikary S and Eilers M. Transcriptional regulation and transformation by Myc proteins. Nat Rev Mol Cell Biol 6:635-45 (2005) doi:10.1038/nrm1703
* Spruck C et al. A CDK-independent function of mammalian Cks1: targeting of SCF(Skp2) to the CDK inhibitor p27Kip1. Mol Cell 7:639-50 (2001) doi:10.1016/S1097-2765(01)00210-6
* Buttery RC et al. Small cell lung cancer: the importance of the extracellular matrix. Int J Biochem Cell Biol 36:1154-60 (2004) doi:10.1016/S1357-2725(03)00261-9
* Yamada KM and Araki M. Tumor suppressor PTEN: modulator of cell signaling, growth, migration and apoptosis. J Cell Sci 114:2375-82 (2001)
* Rintoul RC and Sethi T. The role of extracellular matrix in small-cell lung cancer. Lancet Oncol 2:437-42 (2001) doi:10.1016/S1470-2045(00)00421-6
* Ekedahl J et al. Expression of inhibitor of apoptosis proteins in small- and non-small-cell lung carcinoma cells. Exp Cell Res 279:277-90 (2002) doi:10.1006/excr.2002.5608
* Osada H and Takahashi T. Genetic alterations of multiple tumor suppressors and oncogenes in the carcinogenesis and progression of lung cancer. Oncogene 21:7421-34 (2002) doi:10.1038/sj.onc.1205802
* Yokota J et al. Genetic alterations responsible for metastatic phenotypes of lung cancer cells. Clin Exp Metastasis 20:189-93 (2003)
* Aviel-Ronen S et al. K-ras mutations in non-small-cell lung carcinoma: a review. Clin Lung Cancer 8:30-8 (2006) doi:10.3816/CLC.2006.n.030
* Pfeifer GP and Dammann R. Methylation of the tumor suppressor gene RASSF1A in human tumors. Biochemistry (Mosc) 70:576-83 (2005)
* Altucci L and Gronemeyer H. The promise of retinoids to fight against cancer. Nat Rev Cancer 1:181-93 (2001) doi:10.1038/35106036
* Virmani AK et al. Promoter methylation and silencing of the retinoic acid receptor-beta gene in lung carcinomas. J Natl Cancer Inst 92:1303-7 (2000) doi:10.1093/jnci/92.16.1303
* Hirsch FR et al. Epidermal growth factor family of receptors in preneoplasia and lung cancer: perspectives for targeted therapies. Lung Cancer 41 Suppl 1:S29-42 (2003) doi:10.1016/S0169-5002(03)00137-5
* Panani AD and Roussos C. Cytogenetic and molecular aspects of lung cancer. Cancer Lett 239:1-9 (2006) doi:10.1016/j.canlet.2005.06.030
* Mitsuuchi Y and Testa JR. Cytogenetics and molecular genetics of lung cancer. Am J Med Genet 115:183-8 (2002) doi:10.1002/ajmg.10692
* Breuer RH et al. Molecular pathology of non-small-cell lung cancer. Respiration 72:313-30 (2005) doi:10.1159/000085376
* Piyathilake CJ et al. Differential expression of growth factors in squamous cell carcinoma and precancerous lesions of the lung. Clin Cancer Res 8:734-44 (2002)
* Awaya H et al. Gene amplification and protein expression of EGFR and HER2 by chromogenic in situ hybridisation and immunohistochemistry in atypical adenomatous hyperplasia and adenocarcinoma of the lung. J Clin Pathol 58:1076-80 (2005) doi:10.1136/jcp.2004.025585
* Lappano R and Maggiolini M. G protein-coupled receptors: novel targets for drug discovery in cancer. Nat Rev Drug Discov 10:47-60 (2011) doi:10.1038/nrd3320
* O'Hayre M et al. Novel insights into G protein and G protein-coupled receptor signaling in cancer. Curr Opin Cell Biol 27:126-35 (2014) doi:10.1016/j.ceb.2014.01.005
* Dorsam RT and Gutkind JS. G-protein-coupled receptors and cancer. Nat Rev Cancer 7:79-94 (2007) doi:10.1038/nrc2069
